Novobiocin biosynthesis - Aneurinibacillus uraniidurans
KEGG pathway aud00401
Organism: Aneurinibacillus uraniidurans (Prokaryotes > Bacteria > Bacilli > Aneurinibacillus)
Genes are placed on KEGG's reference pathway by orthology. The organism may not use every step.
Only part of this genome's gene assignments is listed here.
Class: Metabolism > Biosynthesis of other secondary metabolites

[Reactions]
- L-Tyrosine <=> 3-(4-Hydroxyphenyl)pyruvate. L-Tyrosine + 2-Oxoglutarate <=> 3-(4-Hydroxyphenyl)pyruvate + L-Glutamate (R00734, EC 2.6.1.9). Catalysed by histidinol-phosphate aminotransferase: hisC (PO771_12555).
